Cell wall organisation > cell wall proteins > hydroxyproline-rich glycoprotein activities > arabinogalactan-protein activities > classical arabinogalactan protein
Setaria viridis, MapMan bin assignment (PLAZA 5.0)

Identifier: 21.4.1.1.1
Parent bin: Cell wall organisation > cell wall proteins > hydroxyproline-rich glycoprotein activities > arabinogalactan-protein activities

Genes assigned to this bin (6):
- LOC117859556 (arsenate reductase 2.2)
- LOC117855482 (uncharacterized LOC117855482)
- Sevir.2G443000
- LOC117837521 (uncharacterized LOC117837521)
- LOC117862596 (fasciclin-like arabinogalactan protein 8)
- Sevir.9G515900
